ecModel_batch_curated (Yeast-Species-GEMs, ec_Lachancea_fermentati_GEM): Pyruvate metabolism
Organism: Lachancea fermentati
64 reactions and 44 genes.

- (S)-lactate [cytoplasm] + 2 ferricytochrome c [mitochondrion] -> 2 ferrocytochrome c [mitochondrion] + pyruvate [cytoplasm]. (S)-lactate:ferricytochrome-c 2-oxidoreductase (EC 1.1.2.3), encoded by A0A1G4M8P5_LACFM and A0A1G4M6L1_LACFM.
- ATP + bicarbonate + pyruvate + 4.6296e-06 prot_A0A1G4M9L8 -> ADP + H+ + oxaloacetate + phosphate in the cytoplasm. pyruvate carboxylase (No1), encoded by A0A1G4M9L8_LACFM.
- ATP + oxaloacetate -> ADP + carbon dioxide + phosphoenolpyruvate in the cytoplasm. phosphoenolpyruvate carboxykinase (EC 4.1.1.49), encoded by A0A1G4ME49_LACFM.
- ADP + H+ + phosphoenolpyruvate + 1.1973e-06 prot_A0A1G4MCB7 -> ATP + pyruvate in the cytoplasm. pyruvate kinase (No1), encoded by A0A1G4MCB7_LACFM.
- acetaldehyde + H2O + NAD -> acetate + 2 H+ + NADH in the mitochondrion. aldehyde dehydrogenase (acetylaldehyde, NAD) (EC 1.2.1.5), encoded by A0A1G4MIB6_LACFM or A0A1G4MIB6_LACFM or A0A1G4M7Q9_LACFM or A0A1G4MC91_LACFM.
- acetate + succinyl-CoA -> acetyl-CoA + succinate in the mitochondrion. succinyl-CoA:acetate CoA transferase (EC 3.1.2.1), encoded by A0A1G4MKF5_LACFM.
- 3-methyl-2-oxobutanoate + acetyl-CoA + H2O -> 2-isopropylmalate + coenzyme A + H+ in the mitochondrion. 2-isopropylmalate synthase (EC 2.3.3.13), encoded by A0A1G4MEV8_LACFM.
- 2 acetyl-CoA -> acetoacetyl-CoA + coenzyme A in the mitochondrion. acetyl-CoA C-acetyltransferase (EC 2.3.1.9), encoded by A0A1G4MJJ4_LACFM.
- acetoacetyl-CoA + coenzyme A -> 2 acetyl-CoA in the mitochondrion. acetyl-CoA C-acetyltransferase (reversible) (EC 2.3.1.9), encoded by A0A1G4MJJ4_LACFM.
- acetyl-CoA + ATP + bicarbonate -> ADP + H+ + malonyl-CoA + phosphate in the mitochondrion. acetyl-Coa carboxylase (EC 6.3.4.14, 6.4.1.2), encoded by A0A1G4M8Z8_LACFM.
- acetyl-CoA + H2O -> acetate + coenzyme A + H+ in the mitochondrion. acetyl-CoA hydrolase (EC 3.1.2.1), encoded by A0A1G4MKF5_LACFM.
- acetate + ATP + coenzyme A -> pmet_r_0113 in the mitochondrion. acetyl-CoA synthetase (arm), encoded by A0A1G4MJU6_LACFM or A0A1G4MCL2_LACFM.
- 4.1708e-06 prot_A0A1G4MJU6 [cytoplasm] + pmet_r_0113 [mitochondrion] -> acetyl-CoA [mitochondrion] + AMP [mitochondrion] + diphosphate [mitochondrion]. acetyl-CoA synthetase (No1), encoded by A0A1G4MJU6_LACFM.
- 2-oxoglutarate + acetyl-CoA + H2O -> coenzyme A + H+ + homocitrate in the mitochondrion. homocitrate synthase (EC 2.3.3.14), encoded by A0A1G4MIE8_LACFM or A0A1G4MIE8_LACFM.
- acetyl-CoA + succinate -> acetate + succinyl-CoA in the mitochondrion. succinyl-CoA:acetate CoA transferase (reversible) (EC 3.1.2.1), encoded by A0A1G4MKF5_LACFM.
- 4.1708e-06 prot_A0A1G4MCL2 [cytoplasm] + pmet_r_0113 [mitochondrion] -> acetyl-CoA [mitochondrion] + AMP [mitochondrion] + diphosphate [mitochondrion]. acetyl-CoA synthetase (No2), encoded by A0A1G4MCL2_LACFM.
- acetaldehyde + H2O + NADP(+) -> acetate + 2 H+ + NADPH in the mitochondrion. aldehyde dehydrogenase (acetylaldehyde, NADP) (EC 1.2.1.5), encoded by A0A1G4MIB6_LACFM or A0A1G4MIB6_LACFM or A0A1G4M7Q9_LACFM or A0A1G4MC91_LACFM.
- H2O + indol-3-ylacetaldehyde + NAD -> 2 H+ + indole-3-acetate + NADH in the mitochondrion. aldehyde dehydrogenase (indole-3-acetaldehyde, NAD) (EC 1.2.1.5), encoded by A0A1G4MIB6_LACFM or A0A1G4MIB6_LACFM or A0A1G4M7Q9_LACFM or A0A1G4MC91_LACFM.
- H2O + indol-3-ylacetaldehyde + NADP(+) -> 2 H+ + indole-3-acetate + NADPH in the mitochondrion. aldehyde dehydrogenase (indole-3-acetaldehyde, NADP) (EC 1.2.1.5), encoded by A0A1G4MIB6_LACFM or A0A1G4MIB6_LACFM or A0A1G4M7Q9_LACFM or A0A1G4MC91_LACFM.
- 4-aminobutanal + H2O + NAD -> gamma-aminobutyrate + 2 H+ + NADH in the mitochondrion. Aminobutyraldehyde dehydrogenase (EC 1.2.1.5), encoded by A0A1G4MIB6_LACFM or A0A1G4MIB6_LACFM or A0A1G4M7Q9_LACFM or A0A1G4MC91_LACFM.
- (R)-S-lactoylglutathione + H2O -> (R)-lactate + glutathione + H+ in the mitochondrion. hydroxyacylglutathione hydrolase (EC 3.1.2.6), encoded by A0A1G4MEH5_LACFM.
- (R)-lactate + 2 ferricytochrome c -> 2 ferrocytochrome c + pyruvate in the mitochondrion. (R)-lactate:ferricytochrome-c 2-oxidoreductase (EC 1.1.2.4, 1.1.99.-), encoded by (A0A1G4M8W1_LACFM and A0A1G4M8P5_LACFM) or (A0A1G4M7N7_LACFM and A0A1G4M8P5_LACFM).
- coenzyme A [mitochondrion] + NAD [mitochondrion] + pyruvate [mitochondrion] + 3.9739e-06 prot_A0A1G4M885 [cytoplasm] + 3.9739e-06 prot_A0A1G4M705 [cytoplasm] + 3.9739e-06 prot_A0A1G4M9M1 [cytoplasm] + 3.9739e-06 prot_A0A1G4ME52 [cytoplasm] + 3.9739e-06 prot_A0A1G4MKI1 [cytoplasm] -> acetyl-CoA [mitochondrion] + carbon dioxide [mitochondrion] + NADH [mitochondrion]. pyruvate dehydrogenase (No1), encoded by A0A1G4M9M1_LACFM and A0A1G4MKI1_LACFM and A0A1G4M885_LACFM and A0A1G4M705_LACFM and A0A1G4ME52_LACFM.
- H+ + methylglyoxal + NADPH -> (S)-lactaldehyde + NADP(+) in the cytoplasm. L-lactaldehyde:NADP+ 1-oxidoreductase (EC 1.1.1.-, 1.1.1.21, 1.1.1.265, 1.1.1.283), encoded by A0A1G4MER4_LACFM or A0A1G4M8Z4_LACFM or A0A1G4MAI8_LACFM or A0A1G4M8D4_LACFM or A0A1G4MIF6_LACFM or A0A1G4MI98_LACFM.
- acetaldehyde + H2O + NADP(+) -> acetate + 2 H+ + NADPH in the cytoplasm. aldehyde dehydrogenase (acetaldehyde, NADP) (EC 1.2.1.4), encoded by A0A1G4MIB6_LACFM or A0A1G4MIB6_LACFM or A0A1G4M7Q9_LACFM or A0A1G4MC91_LACFM.
- acetate + ATP + coenzyme A -> pmet_r_0112 in the cytoplasm. acetyl-CoA synthetase (arm), encoded by A0A1G4MJU6_LACFM or A0A1G4MCL2_LACFM.
- pmet_r_0112 + 4.1708e-06 prot_A0A1G4MJU6 -> acetyl-CoA + AMP + diphosphate in the cytoplasm. acetyl-CoA synthetase (No1), encoded by A0A1G4MJU6_LACFM.
- 3-methyl-2-oxobutanoate + acetyl-CoA + H2O -> 2-isopropylmalate + coenzyme A + H+ in the cytoplasm. 2-isopropylmalate synthase (EC 2.3.3.13), encoded by A0A1G4MEV8_LACFM.
- 2 acetyl-CoA -> acetoacetyl-CoA + coenzyme A in the cytoplasm. acetyl-CoA C-acetyltransferase (EC 2.3.1.9), encoded by A0A1G4MJJ4_LACFM.
- acetoacetyl-CoA + coenzyme A -> 2 acetyl-CoA in the cytoplasm. acetyl-CoA C-acetyltransferase (reversible) (EC 2.3.1.9), encoded by A0A1G4MJJ4_LACFM.
- acetyl-CoA + ATP + bicarbonate -> ADP + H+ + malonyl-CoA + phosphate in the cytoplasm. acetyl-CoA carboxylase, reaction (EC 6.3.4.14), encoded by A0A1G4M7N9_LACFM and A0A1G4M8Z8_LACFM.
- acetyl-CoA + glyoxylate + H2O -> (S)-malate + coenzyme A + H+ in the cytoplasm. malate synthase (EC 2.3.3.9), encoded by A0A1G4MEY8_LACFM.
- (S)-malate -> fumarate + H2O in the cytoplasm. fumarase, cytoplasmic (reversible) (EC 4.2.1.2), encoded by A0A1G4MC71_LACFM.
- fumarate + H2O -> (S)-malate in the cytoplasm. fumarase, cytoplasmic (EC 4.2.1.2), encoded by A0A1G4MC71_LACFM.
- pmet_r_0112 + 4.1708e-06 prot_A0A1G4MCL2 -> acetyl-CoA + AMP + diphosphate in the cytoplasm. acetyl-CoA synthetase (No2), encoded by A0A1G4MCL2_LACFM.
- H2O + indol-3-ylacetaldehyde + NADP(+) -> 2 H+ + indole-3-acetate + NADPH in the cytoplasm. aldehyde dehydrogenase (indole-3-acetaldehyde, NADP) (EC 1.2.1.4), encoded by A0A1G4MIB6_LACFM or A0A1G4MIB6_LACFM or A0A1G4M7Q9_LACFM or A0A1G4MC91_LACFM.
- acetyl-CoA + glyoxylate + H2O -> (S)-malate + coenzyme A + H+ in the peroxisome. malate synthase (EC 2.3.3.9), encoded by A0A1G4MEY8_LACFM.
- (S)-malate [peroxisome] + NAD [peroxisome] + 1.5432e-05 prot_A0A1G4MAC3 [cytoplasm] -> H+ [peroxisome] + NADH [peroxisome] + oxaloacetate [peroxisome]. malate dehydrogenase, peroxisomal (No1), encoded by A0A1G4MAC3_LACFM.
- H+ [peroxisome] + NADH [peroxisome] + oxaloacetate [peroxisome] + 6.101e-08 prot_A0A1G4MAC3 [cytoplasm] -> (S)-malate [peroxisome] + NAD [peroxisome]. malate dehydrogenase, peroxisomal (reversible) (No1), encoded by A0A1G4MAC3_LACFM.
- acetate + ATP + coenzyme A -> pmet_r_0114 in the nucleus. acetyl-CoA synthetase nuclear (arm), encoded by A0A1G4MJU6_LACFM or A0A1G4MCL2_LACFM.
- 4.1708e-06 prot_A0A1G4MJU6 [cytoplasm] + pmet_r_0114 [nucleus] -> acetyl-CoA [nucleus] + AMP [nucleus] + diphosphate [nucleus]. acetyl-CoA synthetase nuclear (No1), encoded by A0A1G4MJU6_LACFM.
- 2-oxoglutarate + acetyl-CoA + H2O -> coenzyme A + H+ + homocitrate in the nucleus. homocitrate synthase (EC 2.3.3.14), encoded by A0A1G4MIE8_LACFM or A0A1G4MIE8_LACFM.
- 4.1708e-06 prot_A0A1G4MCL2 [cytoplasm] + pmet_r_0114 [nucleus] -> acetyl-CoA [nucleus] + AMP [nucleus] + diphosphate [nucleus]. acetyl-CoA synthetase nuclear (No2), encoded by A0A1G4MCL2_LACFM.
- L-glycine [mitochondrion] + NAD [mitochondrion] + THF [mitochondrion] + 3.0899e-07 prot_A0A1G4M885 [cytoplasm] + 3.0899e-07 prot_A0A1G4M992 [cytoplasm] + 3.0899e-07 prot_A0A1G4MCK6 [cytoplasm] + 3.0899e-07 prot_A0A1G4MCM7 [cytoplasm] -> 5,10-methylenetetrahydrofolate [mitochondrion] + ammonium [mitochondrion] + carbon dioxide [mitochondrion] + NADH [mitochondrion]. glycine cleavage system (No1), encoded by A0A1G4MCK6_LACFM and A0A1G4MCM7_LACFM and A0A1G4M885_LACFM and A0A1G4M992_LACFM.
- 5,10-methenyl-THF [mitochondrion] + H2O [mitochondrion] + 3.0899e-07 prot_A0A1G4M885 [cytoplasm] + 3.0899e-07 prot_A0A1G4M992 [cytoplasm] + 3.0899e-07 prot_A0A1G4MCK6 [cytoplasm] + 3.0899e-07 prot_A0A1G4MCM7 [cytoplasm] -> 5-formyltetrahydrofolic acid [mitochondrion] + H+ [mitochondrion]. tetrahydrofolate aminomethyltransferase (No1), encoded by A0A1G4MCK6_LACFM and A0A1G4MCM7_LACFM and A0A1G4M885_LACFM and A0A1G4M992_LACFM.
- (R)-lactate [cytoplasm] + 2 ferricytochrome c [mitochondrion] -> 2 ferrocytochrome c [mitochondrion] + pyruvate [cytoplasm]. (R)-lactate:ferricytochrome-c 2-oxidoreductase (EC 1.1.2.4, 1.1.99.-), encoded by (A0A1G4M9B7_LACFM and A0A1G4M8P5_LACFM) or (A0A1G4M8P5_LACFM and A0A1G4M8W1_LACFM) or (A0A1G4M8P5_LACFM and A0A1G4M7N7_LACFM) or (A0A1G4MFZ7_LACFM and A0A1G4M8P5_LACFM) or (A0A1G4M7F0_LACFM and A0A1G4M8P5_LACFM).
- fumarate + H2O -> (S)-malate in the mitochondrion. fumarase (EC 4.2.1.2), encoded by A0A1G4MC71_LACFM.
- (S)-malate + NAD -> carbon dioxide + NADH + pyruvate in the mitochondrion. malic enzyme (NAD) (EC 1.1.1.38), encoded by A0A1G4MKN5_LACFM.
- (S)-malate + NADP(+) -> carbon dioxide + NADPH + pyruvate in the mitochondrion. malic enzyme (NADP) (EC 1.1.1.38), encoded by A0A1G4MKN5_LACFM.
- (S)-malate -> fumarate + H2O in the mitochondrion. fumarase (reversible) (EC 4.2.1.2), encoded by A0A1G4MC71_LACFM.
- (S)-malate [mitochondrion] + NAD [mitochondrion] + 1.5432e-05 prot_A0A1G4MAS0 [cytoplasm] -> H+ [mitochondrion] + NADH [mitochondrion] + oxaloacetate [mitochondrion]. malate dehydrogenase (No1), encoded by A0A1G4MAS0_LACFM.
- H+ [mitochondrion] + NADH [mitochondrion] + oxaloacetate [mitochondrion] + 6.101e-08 prot_A0A1G4MAS0 [cytoplasm] -> (S)-malate [mitochondrion] + NAD [mitochondrion]. malate dehydrogenase (reversible) (No1), encoded by A0A1G4MAS0_LACFM.
- (R)-S-lactoylglutathione + H2O -> (R)-lactate + glutathione + H+ in the cytoplasm. hydroxyacylglutathione hydrolase (EC 3.1.2.6), encoded by A0A1G4MEH5_LACFM.
- glutathione + methylglyoxal + 1.5263e-07 prot_A0A1G4M928 -> (R)-S-lactoylglutathione in the cytoplasm. lactoylglutathione lyase (No1), encoded by A0A1G4M928_LACFM.
- H+ [mitochondrion] + L-glycine [mitochondrion] + lipoamide [mitochondrion] + 4.2801e-07 prot_A0A1G4M885 [cytoplasm] + 4.2801e-07 prot_A0A1G4M992 [cytoplasm] + 4.2801e-07 prot_A0A1G4MCK6 [cytoplasm] + 4.2801e-07 prot_A0A1G4MCM7 [cytoplasm] -> carbon dioxide [mitochondrion] + S(8)-aminomethyldihydrolipoamide [mitochondrion]. glycine-cleavage complex (lipoamide) (No1), encoded by A0A1G4MCK6_LACFM and A0A1G4MCM7_LACFM and A0A1G4M885_LACFM and A0A1G4M992_LACFM.
- S(8)-aminomethyldihydrolipoamide [mitochondrion] + THF [mitochondrion] + 3.0899e-07 prot_A0A1G4M885 [cytoplasm] + 3.0899e-07 prot_A0A1G4M992 [cytoplasm] + 3.0899e-07 prot_A0A1G4MCK6 [cytoplasm] + 3.0899e-07 prot_A0A1G4MCM7 [cytoplasm] -> 5,10-methylenetetrahydrofolate [mitochondrion] + ammonium [mitochondrion] + dihydrolipoamide [mitochondrion]. glycine-cleavage system (lipoamide) (No1), encoded by A0A1G4MCK6_LACFM and A0A1G4MCM7_LACFM and A0A1G4M885_LACFM and A0A1G4M992_LACFM.
- dihydrolipoamide + NAD -> pmet_r_0505 in the mitochondrion. glycine-cleavage complex (lipoamide) (arm), encoded by (A0A1G4MCK6_LACFM and A0A1G4MCM7_LACFM and A0A1G4M885_LACFM and A0A1G4M992_LACFM) or (A0A1G4MJZ1_LACFM and A0A1G4M885_LACFM and A0A1G4ME35_LACFM).
- 3.0899e-07 prot_A0A1G4M885 [cytoplasm] + 3.0899e-07 prot_A0A1G4M992 [cytoplasm] + 3.0899e-07 prot_A0A1G4MCK6 [cytoplasm] + 3.0899e-07 prot_A0A1G4MCM7 [cytoplasm] + pmet_r_0505 [mitochondrion] -> H+ [mitochondrion] + lipoamide [mitochondrion] + NADH [mitochondrion]. glycine-cleavage complex (lipoamide) (No1), encoded by A0A1G4MCK6_LACFM and A0A1G4MCM7_LACFM and A0A1G4M885_LACFM and A0A1G4M992_LACFM.
- 2-oxoglutarate [mitochondrion] + H+ [mitochondrion] + lipoamide [mitochondrion] + 4.2801e-07 prot_A0A1G4M885 [cytoplasm] + 4.2801e-07 prot_A0A1G4ME35 [cytoplasm] + 4.2801e-07 prot_A0A1G4MJZ1 [cytoplasm] -> carbon dioxide [mitochondrion] + S(8)-succinyldihydrolipoamide [mitochondrion]. oxoglutarate dehydrogenase (lipoamide) (No1), encoded by A0A1G4MJZ1_LACFM and A0A1G4M885_LACFM and A0A1G4ME35_LACFM.
- coenzyme A [mitochondrion] + S(8)-succinyldihydrolipoamide [mitochondrion] + 3.0899e-07 prot_A0A1G4M885 [cytoplasm] + 3.0899e-07 prot_A0A1G4ME35 [cytoplasm] + 3.0899e-07 prot_A0A1G4MJZ1 [cytoplasm] -> dihydrolipoamide [mitochondrion] + succinyl-CoA [mitochondrion]. oxoglutarate dehydrogenase (dihydrolipoamide S-succinyltransferase) (No1), encoded by A0A1G4MJZ1_LACFM and A0A1G4M885_LACFM and A0A1G4ME35_LACFM.
- 3.0899e-07 prot_A0A1G4M885 [cytoplasm] + pmet_r_0505 [mitochondrion] + 3.0899e-07 prot_A0A1G4ME35 [cytoplasm] + 3.0899e-07 prot_A0A1G4MJZ1 [cytoplasm] -> H+ [mitochondrion] + lipoamide [mitochondrion] + NADH [mitochondrion]. glycine-cleavage complex (lipoamide) (No2), encoded by A0A1G4MJZ1_LACFM and A0A1G4M885_LACFM and A0A1G4ME35_LACFM.
- H+ [mitochondrion] + L-glycine [mitochondrion] + lipoylprotein [mitochondrion] + 3.0899e-07 prot_A0A1G4M885 [cytoplasm] + 3.0899e-07 prot_A0A1G4M992 [cytoplasm] + 3.0899e-07 prot_A0A1G4MCK6 [cytoplasm] + 3.0899e-07 prot_A0A1G4MCM7 [cytoplasm] -> carbon dioxide [mitochondrion] + S(8)-aminomethyldihydrolipoylprotein [mitochondrion]. glycine-cleavage complex (lipoylprotein) (No1), encoded by A0A1G4MCK6_LACFM and A0A1G4MCM7_LACFM and A0A1G4M885_LACFM and A0A1G4M992_LACFM.
- S(8)-aminomethyldihydrolipoylprotein [mitochondrion] + THF [mitochondrion] + 3.0899e-07 prot_A0A1G4M885 [cytoplasm] + 3.0899e-07 prot_A0A1G4M992 [cytoplasm] + 3.0899e-07 prot_A0A1G4MCK6 [cytoplasm] + 3.0899e-07 prot_A0A1G4MCM7 [cytoplasm] -> 5,10-methylenetetrahydrofolate [mitochondrion] + ammonium [mitochondrion] + dihydrolipoylprotein [mitochondrion]. glycine-cleavage complex (lipoylprotein) (No1), encoded by A0A1G4MCK6_LACFM and A0A1G4MCM7_LACFM and A0A1G4M885_LACFM and A0A1G4M992_LACFM.
- dihydrolipoylprotein [mitochondrion] + NAD [mitochondrion] + 3.0899e-07 prot_A0A1G4M885 [cytoplasm] + 3.0899e-07 prot_A0A1G4M992 [cytoplasm] + 3.0899e-07 prot_A0A1G4MCK6 [cytoplasm] + 3.0899e-07 prot_A0A1G4MCM7 [cytoplasm] -> H+ [mitochondrion] + lipoylprotein [mitochondrion] + NADH [mitochondrion]. glycine-cleavage complex (lipoylprotein) (No1), encoded by A0A1G4MCK6_LACFM and A0A1G4MCM7_LACFM and A0A1G4M885_LACFM and A0A1G4M992_LACFM.

Genes: A0A1G4M9B7_LACFM, A0A1G4M8P5_LACFM, A0A1G4M8W1_LACFM, A0A1G4M7N7_LACFM, A0A1G4MFZ7_LACFM, A0A1G4M7F0_LACFM, A0A1G4M6L1_LACFM, A0A1G4MEV8_LACFM, A0A1G4MJJ4_LACFM, A0A1G4M8Z8_LACFM, A0A1G4M7N9_LACFM, A0A1G4MKF5_LACFM, A0A1G4MIB6_LACFM, A0A1G4M7Q9_LACFM, A0A1G4MC91_LACFM, A0A1G4MC71_LACFM, A0A1G4MIE8_LACFM, A0A1G4MEH5_LACFM, A0A1G4MER4_LACFM, A0A1G4M8Z4_LACFM, A0A1G4MAI8_LACFM, A0A1G4M8D4_LACFM, A0A1G4MIF6_LACFM, A0A1G4MI98_LACFM, A0A1G4MEY8_LACFM, A0A1G4MKN5_LACFM, A0A1G4ME49_LACFM, A0A1G4MJU6_LACFM, A0A1G4MCL2_LACFM, A0A1G4MCK6_LACFM, A0A1G4MCM7_LACFM, A0A1G4M885_LACFM, A0A1G4M992_LACFM, A0A1G4MJZ1_LACFM, A0A1G4ME35_LACFM, A0A1G4M928_LACFM, A0A1G4MAS0_LACFM, A0A1G4MAC3_LACFM, A0A1G4M9L8_LACFM, A0A1G4M9M1_LACFM, A0A1G4MKI1_LACFM, A0A1G4M705_LACFM, A0A1G4ME52_LACFM, A0A1G4MCB7_LACFM